Organism: Physcomitrium patens
Source: MapMan bin assignment (MapMan 3, cosmoss V1.6)

Genes assigned to this bin (6):
Pp1s87_136V6.1, Pp1s71_187V6.1, Pp1s105_118V6.1, Pp1s17_59V6.1, Pp1s186_44V6.1, Pp1s359_40V6.1

MapMan bin: amino acid metabolism > synthesis > serine-glycine-cysteine group > cysteine > OASTL
Identifier: 13.1.5.3.1
Parent bin: amino acid metabolism > synthesis > serine-glycine-cysteine group > cysteine
